Protein homeostasis > protein quality control > smallHsp holdase chaperone activities > class-M-I protein
Trifolium pratense, MapMan bin assignment (PLAZA 5.0)

Identifier: 19.1.8.8
Parent bin: Protein homeostasis > protein quality control > smallHsp holdase chaperone activities

Genes assigned to this bin (1):
- TPR.G20264
